3-deoxy-D-manno-octulosonate biosynthesis in Candidatus Methylopumilus planktonicus

Class: Carbohydrate biosynthesis. Proteins placed by automatic annotation (unreviewed entries).

Sub-pathway: 3-deoxy-D-manno-octulosonate from D-ribulose 5-phosphate
Step 2 of 3: 3-deoxy-8-phosphooctulonate synthase (EC 2.5.1.55). Genes: kdsA (BN1208_0629, A0A0D6EUW9)
  D-arabinose 5-phosphate + phosphoenolpyruvate + H2O = 3-deoxy-alpha-D-manno-2-octulosonate-8-phosphate + phosphate [RHEA:14053]
